Molybdopterin biosynthesis in Cryobacterium algoritolerans

Class: Cofactor biosynthesis. Proteins placed by automatic annotation (unreviewed entries).

Member: molybdopterin molybdotransferase (EC 2.10.1.1). Genes: E3O19_17485 (A0A4V3IDV0)
  adenylyl-molybdopterin + molybdate = Mo-molybdopterin + AMP + H(+) [RHEA:35047]
Member: GTP 3',8-cyclase (EC 4.1.99.22). Genes: moaA (E3O19_17470, A0A4R8WGU0)
  GTP + AH2 + S-adenosyl-L-methionine = (8S)-3',8-cyclo-7,8-dihydroguanosine 5'-triphosphate + 5'-deoxyadenosine + L-methionine + A + H(+) [RHEA:49576]
Member: cyclic pyranopterin monophosphate synthase (EC 4.6.1.17). Genes: moaC (E3O19_17490, A0A4R8WGH5)
  (8S)-3',8-cyclo-7,8-dihydroguanosine 5'-triphosphate = cyclic pyranopterin phosphate + diphosphate [RHEA:49580]
Other members. Genes: E3O19_07665 (A0A4R8WU48)
